Tetrahydrofolate biosynthesis in Pseudoalteromonas peptidolytica F12-50-A1

Class: Cofactor biosynthesis. Proteins placed by automatic annotation (unreviewed entries).

Sub-pathway: 2-amino-4-hydroxy-6-hydroxymethyl-7,8-dihydropteridine diphosphate from 7,8-dihydroneopterin triphosphate
Step 3 of 4: dihydroneopterin aldolase (EC 4.1.2.25); 7,8-dihydroneopterin epimerase (EC 5.1.99.8). Genes: folB (PPEP_a0127, A0A8I0MT18)
  7,8-dihydroneopterin = 6-hydroxymethyl-7,8-dihydropterin + glycolaldehyde [RHEA:10540]
  7,8-dihydroneopterin = 7,8-dihydromonapterin [RHEA:45328]

Sub-pathway: 7,8-dihydrofolate from 2-amino-4-hydroxy-6-hydroxymethyl-7,8-dihydropteridine diphosphate and 4-aminobenzoate
Step 1 of 2: dihydropteroate synthase (EC 2.5.1.15). Genes: folP (PPEP_a1004, A0A8I0MV98)
  (7,8-dihydropterin-6-yl)methyl diphosphate + 4-aminobenzoate = 7,8-dihydropteroate + diphosphate [RHEA:19949]
Step 2 of 2: tetrahydrofolate synthase (EC 6.3.2.17); dihydrofolate synthase (EC 6.3.2.12). Genes: PPEP_a1149 (A0A8I0MVR2), folC (PPEP_a3088, A0A8I0MXE9)
  (6S)-5,6,7,8-tetrahydrofolyl-(gamma-L-Glu)(n) + L-glutamate + ATP = (6S)-5,6,7,8-tetrahydrofolyl-(gamma-L-Glu)(n+1) + ADP + phosphate + H(+) [RHEA:10580]
  7,8-dihydropteroate + L-glutamate + ATP = 7,8-dihydrofolate + ADP + phosphate + H(+) [RHEA:23584]
  (6R)-5,10-methylenetetrahydrofolyl-(gamma-L-Glu)(n) + L-glutamate + ATP = (6R)-5,10-methylenetetrahydrofolyl-(gamma-L-Glu)(n+1) + ADP + phosphate + H(+) [RHEA:51912]
  10-formyltetrahydrofolyl-(gamma-L-Glu)(n) + L-glutamate + ATP = 10-formyltetrahydrofolyl-(gamma-L-Glu)(n+1) + ADP + phosphate + H(+) [RHEA:51904]

Sub-pathway: 5,6,7,8-tetrahydrofolate from 7,8-dihydrofolate
Step 1 of 1: dihydrofolate reductase (EC 1.5.1.3). Genes: folA (PPEP_a0088, A0A8I0MTR5)
  (6S)-5,6,7,8-tetrahydrofolate + NADP(+) = 7,8-dihydrofolate + NADPH + H(+) [RHEA:15009]

Not placed at a step:
Other members. Genes: folK (PPEP_a0128, A0A8I0MT84), folK (PPEP_a0037, A0A8I0T3G6)
